Alternate Carbon Metabolism in Streptomyces glauciniger CGMCC 4 1858
Subsystem of EMBL GEMs Streptomyces glauciniger CGMCC 4 1858, a genome-scale metabolic model of Streptomyces glauciniger CGMCC 4 1858. It holds 97 reactions and 120 genes.
The model file names no subsystems; reactions are grouped by the subsystem or pathway that their identifiers have in BiGG, VMH, KEGG or MetaCyc, so a group may be only a fragment of its pathway.

1. S-Propane-1,2-diol facilitated transport (12PPDt)
   (S)-Propane-1,2-diol [extracellular space] <=> (S)-Propane-1,2-diol [cytosol]
   Genes: WP_089224798.1

2. Lacaldehyde reductase (S-propane-1,2-diol forming) (LCARS), EC 1.1.1.77
   H+ + L-Lactaldehyde + NADH <=> (S)-Propane-1,2-diol + NAD+  (cytosol)
   Genes: WP_089226572.1 or WP_089227901.1

3. 2hh24dd hydratase (2HH24DDH1)
   H2O + 2-Hydroxyhepta-2-4-dienedioate => 2,4-Dihydroxyhept-2-enedioate  (cytosol)
   Genes: WP_089229026.1

4. 2,4-dihydroxyhept-2-ene-1,7-dioic acid aldolase (DHEDAA), EC 4.1.2.52
   2,4-Dihydroxyhept-2-enedioate => Pyruvate + Succinic semialdehyde  (cytosol)
   Genes: WP_089226580.1

5. 5-dehydro-D-gluconate reductase (5DGLCNR), EC 1.1.1.69
   5-Dehydro-D-gluconate + H+ + NADPH <=> D-Gluconate + NADP+  (cytosol)
   Genes: WP_089227909.1 or WP_089229066.1

6. Gluconokinase (GNK), EC 2.7.1.12
   ATP + D-Gluconate => 6-Phospho-D-gluconate + ADP + H+  (cytosol)
   Genes: WP_089226290.1 or WP_089227222.1

7. Arbutin 6-phosphate glucohydrolase (AB6PGH), EC 3.2.1.86
   Arbutin 6-phosphate + H2O => D-Glucose 6-phosphate + Hydroquinone  (cytosol)
   Genes: WP_089222912.1 or WP_089226749.1 or WP_089226964.1

8. Phosphoglucomutase (PGMT), EC 5.4.2.5
   D-Glucose 1-phosphate <=> D-Glucose 6-phosphate  (cytosol)
   Genes: WP_089223389.1 or WP_089228951.1 or WP_089228994.1

9. Alpha,alpha-trehalose-phosphate synthase (UDP-forming) (TRE6PS), EC 2.4.1.15
   D-Glucose 6-phosphate + UDPglucose => H+ + Alpha,alpha'-Trehalose 6-phosphate + UDP  (cytosol)
   Genes: WP_089222507.1

10. Trehalose-phosphatase (TRE6PP), EC 3.1.3.12
   H2O + Alpha,alpha'-Trehalose 6-phosphate => Phosphate + Trehalose  (cytosol)
   Genes: WP_089222524.1 and WP_089226618.1

11. Maltose trehalose isomerase (MTI), EC 5.4.99.16
   Trehalose <=> Maltose  (cytosol)
   Genes: WP_089225073.1 or WP_089225074.1

12. Amylomaltase (maltotriose) (AMALT1), EC 2.4.1.25
   Maltose + Maltotriose => D-Glucose + Maltotetraose  (cytosol)
   Genes: WP_089226952.1

13. Xylose isomerase (XYLI2), EC 5.3.1.5
   D-Glucose <=> D-Fructose  (cytosol)
   Genes: WP_089224308.1

14. Hexokinase (D-fructose:ATP) (HEX7), EC 2.7.1.4
   ATP + D-Fructose => ADP + D-Fructose 6-phosphate + H+  (cytosol)
   Genes: WP_089223243.1 or WP_089226730.1 or WP_089226942.1

15. Mannose-6-phosphate isomerase (MAN6PI), EC 5.3.1.8
   D-Mannose 6-phosphate <=> D-Fructose 6-phosphate  (cytosol)
   Genes: WP_089222218.1 or WP_089224474.1

16. Amylomaltase (maltotetraose) (AMALT2), EC 2.4.1.25
   Maltose + Maltotetraose => D-Glucose + Maltopentaose  (cytosol)
   Genes: WP_089226952.1

17. Amylomaltase (maltopentaose) (AMALT3), EC 2.4.1.25
   Maltose + Maltopentaose => D-Glucose + Maltohexaose  (cytosol)
   Genes: WP_089226952.1

18. Amylomaltase (maltohexaose) (AMALT4), EC 2.4.1.25
   Maltose + Maltohexaose => D-Glucose + Maltoheptaose  (cytosol)
   Genes: WP_089226952.1

19. Maltodextrin glucosidase (maltoheptaose) (MLTG5), EC 3.2.1.20
   H2O + Maltoheptaose => D-Glucose + Maltohexaose  (cytosol)
   Genes: WP_089226748.1

20. Maltodextrin glucosidase (maltohexaose) (MLTG4), EC 3.2.1.20
   H2O + Maltohexaose => D-Glucose + Maltopentaose  (cytosol)
   Genes: WP_089226748.1

21. Maltodextrin glucosidase (maltopentaose) (MLTG3), EC 3.2.1.74
   H2O + Maltopentaose => D-Glucose + Maltotetraose  (cytosol)
   Genes: WP_089226748.1

22. Maltodextrin glucosidase (maltotetraose) (MLTG2)
   H2O + Maltotetraose => D-Glucose + Maltotriose  (cytosol)
   Genes: WP_089226748.1

23. Maltodextrin glucosidase (maltotriose) (MLTG1), EC 3.2.1.20
   H2O + Maltotriose => D-Glucose + Maltose  (cytosol)
   Genes: WP_089226748.1

24. N-acetylmuramate 6-phosphate hydrolase (ACM6PH), EC 4.2.1.126
   N-acetylmuramate 6-phosphate + H2O => N-Acetyl-D-glucosamine 6-phosphate + D-Lactate  (cytosol)
   Genes: WP_089222497.1

25. N-acetylglucosamine-6-phosphate deacetylase (AGDC), EC 3.5.1.25
   N-Acetyl-D-glucosamine 6-phosphate + H2O => Acetate + D-Glucosamine 6-phosphate  (cytosol)
   Genes: WP_089222526.1

26. Glucosamine-6-phosphate deaminase (G6PDA), EC 3.5.99.6
   D-Glucosamine 6-phosphate + H2O => D-Fructose 6-phosphate + Ammonium  (cytosol)
   Genes: WP_089223205.1

27. Alcohol dehydrogenase (methanol) (ALCD1), EC 1.1.1.244
   Methanol + NAD+ <=> Formaldehyde + H+ + NADH  (cytosol)
   Genes: WP_089227901.1

28. Alcohol dehydrogenase (glycerol) (ALCD19), EC 1.1.1.72
   D-Glyceraldehyde + H+ + NADH <=> Glycerol + NAD+  (cytosol)
   Genes: WP_089222700.1 or WP_089226207.1 or WP_089227901.1

29. Glycerol kinase (GLYK), EC 2.7.1.30
   ATP + Glycerol => ADP + Glycerol 3-phosphate + H+  (cytosol)
   Genes: WP_089226144.1 or WP_089226834.1

30. Glycerol-3-phosphatase (G3PT), EC 3.1.3.21
   Glycerol 3-phosphate + H2O => Glycerol + Phosphate  (cytosol)
   Genes: WP_089221633.1

31. Alcohol dehydrogenase (butanol) (ALCD4), EC 1.1.1, 1.1.1.-
   NAD+ + Butanol <=> Butanal + H+ + NADH  (cytosol)
   Genes: WP_089227901.1

32. Aldehyde dehydrogenase (butanal, NAD) (ALDD4)
   Butanal + H2O + NAD+ => Butyrate (n-C4:0) + 2 H+ + NADH  (cytosol)
   Genes: WP_089224328.1

33. Acetyl-CoA:butyrate-CoA transferase (BUTCT), EC 2.8.3.8
   Acetyl-CoA + Butyrate (n-C4:0) => Acetate + Butanoyl-CoA  (cytosol)
   Genes: (WP_089224026.1 and WP_089226582.1) or (WP_089226581.1 and WP_089226582.1)

34. Aldehyde dehydrogenase (phenylacetaldehyde, NAD) (ALDD19xr), EC 1.2.1.5
   H2O + NAD+ + Phenylacetaldehyde <=> 2 H+ + NADH + Phenylacetic acid  (cytosol)
   Genes: WP_089229013.1

35. Phenylacetate-CoA ligase (PACCOAL), EC 6.2.1.30
   ATP + CoA + Phenylacetic acid => AMP + Phenylacetyl-CoA + Diphosphate  (cytosol)
   Genes: WP_089223324.1

36. Ring 1,2-phenylacetyl-CoA epoxidase (NADPH) (PACCOAE)
   H+ + NADPH + O2 + Phenylacetyl-CoA => H2O + NADP+ + Ring 1,2-epoxyphenylacetyl-CoA  (cytosol)
   Genes: WP_089223317.1 and WP_089223318.1 and WP_089223319.1 and WP_089223320.1 and WP_089223321.1

37. Ring 1,2-epoxyphenylacetyl-CoA isomerase (oxepin-CoA forming) (REPHACCOAI)
   Ring 1,2-epoxyphenylacetyl-CoA <=> 2-oxepin-2(3H)-ylideneacetyl-CoA  (cytosol)
   Genes: WP_089224440.1

38. Oxepin-CoA hydrolase/ 3-oxo-5,6-dehydrosuberyl-CoA semialdehyde dehydrogenase (NADP+) (OXCOAHDH)
   2-oxepin-2(3H)-ylideneacetyl-CoA + 2 H2O + NADP+ => 3-oxo-5,6-dehydrosuberyl-CoA + 2 H+ + NADPH  (cytosol)

39. 3-oxo-5,6-dehydrosuberyl-CoA thiolase (OXDHCOAT), EC 2.3.1.223
   3-oxo-5,6-dehydrosuberyl-CoA + CoA => 2,3-dehydroadipyl-CoA + Acetyl-CoA  (cytosol)
   Genes: WP_089223322.1 and WP_089224440.1

40. 2,3-dehydroadipyl-CoA hydratase (DHACOAH), EC 4.2.1.17
   2,3-dehydroadipyl-CoA + H2O <=> (3S)-3-Hydroxyadipyl-CoA  (cytosol)
   Genes: WP_089222986.1 or WP_089228245.1

41. 3-hydroxyadipyl-CoA dehydrogenase (NAD+) (HADPCOADH3), EC 1.1.1.35
   (3S)-3-Hydroxyadipyl-CoA + NAD+ <=> H+ + NADH + 3-Oxoadipyl-CoA  (cytosol)

42. Acetyl-CoA:acetoacetyl-CoA transferase (ACACCT), EC 2.8.3.8
   Acetoacetate + Acetyl-CoA => Acetoacetyl-CoA + Acetate  (cytosol)
   Genes: WP_089224026.1 and WP_089226582.1

43. Acetyl-CoA:hexanoate-CoA transferase (HXCT), EC 2.8.3.8
   Acetyl-CoA + Hexanoate (n-C6:0) => Acetate + Hexanoyl-CoA (n-C6:0CoA)  (cytosol)
   Genes: (WP_089224026.1 and WP_089226582.1) or (WP_089226581.1 and WP_089226582.1)

44. Aldehyde dehydrogenase (propanal, NADP) (ALDD3y)
   H2O + NADP+ + Propanal => 2 H+ + NADPH + Propionate (n-C3:0)  (cytosol)
   Genes: WP_089225470.1

45. Allantoate amidohydrolase (ALLTAMH), EC 3.5.3.9
   Allantoate + 2 H+ + 2 H2O => CO2 + 2 Ammonium + (-)-Ureidoglycolate  (cytosol)
   Genes: WP_089222674.1

46. L-arabinose isomerase (ARAI), EC 5.3.1.4
   L-Arabinose <=> L-Ribulose  (cytosol)

47. L-ribulokinase (L-ribulose) (RBK_L1), EC 2.7.1.16
   ATP + L-Ribulose => ADP + H+ + L-Ribulose 5-phosphate  (cytosol)
   Genes: WP_089226598.1

48. L-ribulose-phosphate 4-epimerase (RBP4E), EC 5.1.3.4
   L-Ribulose 5-phosphate <=> D-Xylulose 5-phosphate  (cytosol)
   Genes: WP_089224420.1

49. Arginine deiminase (ARGDr), EC 3.5.3.6
   L-Arginine + H2O => L-Citrulline + Ammonium  (cytosol)
   Genes: WP_089223020.1 or WP_089227435.1

50. 6-phospho-beta-glucosidase (BGLA1)
   H2O + 6pgg c => D-Glucose 6-phosphate + D-Glucose  (cytosol)
   Genes: WP_089226749.1 or WP_089226964.1

51. 3,5-cyclic-nucleotide phosphodiesterase (CDGUNPD)
   H2O + Cyclic diguanosine monophosphate => H+ + 5-Phosphoguanylyl(3->5)guanosine  (cytosol)
   Genes: WP_089222730.1 or WP_089223342.1 or WP_089224048.1 or WP_089225870.1 or WP_089228127.1 or WP_089228328.1

52. Deoxyribokinase (DRBK), EC 2.7.1.15
   ATP + Deoxyribose => 2-Deoxy-D-ribose 5-phosphate + ADP + H+  (cytosol)

53. Deoxyribose-phosphate aldolase (DRPA), EC 4.1.2.4
   2-Deoxy-D-ribose 5-phosphate => Acetaldehyde + Glyceraldehyde 3-phosphate  (cytosol)
   Genes: WP_089224458.1

54. Aldehyde dehydrogenase (acetaldehyde, NAD) (ALDD2x), EC 1.2.1.5
   Acetaldehyde + H2O + NAD+ => Acetate + 2 H+ + NADH  (cytosol)
   Genes: WP_089221669.1 or WP_089222736.1 or WP_089224328.1 or WP_089225470.1 or WP_089225533.1 or WP_089229131.1 or (WP_089221669.1 and WP_089222063.1)

55. Aldehyde dehydrogenase (acetaldehyde, NADP) (ALDD2y), EC 1.2.1.5
   Acetaldehyde + H2O + NADP+ => Acetate + 2 H+ + NADPH  (cytosol)
   Genes: WP_089225470.1

56. Tagatose-bisphosphate aldolase (TGBPA), EC 4.1.2.40
   D-Tagatose 1,6-biphosphate <=> Dihydroxyacetone phosphate + Glyceraldehyde 3-phosphate  (cytosol)

57. Alkaline phosphatase (ALKP), EC 3.1.3.2
   Dihydroxyacetone phosphate + H2O => Dihydroxyacetone + Phosphate  (cytosol)
   Genes: WP_089222680.1

58. Rhamnulose-1-phosphate aldolase (RMPA), EC 4.1.2.19
   L-Rhamnulose 1-phosphate <=> Dihydroxyacetone phosphate + L-Lactaldehyde  (cytosol)

59. Lactaldehyde dehydrogenase (LCADi), EC 1.2.1.22
   H2O + L-Lactaldehyde + NAD+ => 2 H+ + L-Lactate + NADH  (cytosol)
   Genes: WP_089222700.1 or WP_089224328.1 or WP_089225470.1 or WP_089225533.1

60. D(-)-tartrate dehydratase (DTARTD), EC 4.2.1.81
   D-tartrate => H2O + Oxaloacetate  (cytosol)
   Genes: WP_089224185.1

61. Beta-fructofuranosidase (FFSD), EC 3.2.1.26
   H2O + Sucrose 6-phosphate => D-Fructose + D-Glucose 6-phosphate  (cytosol)
   Genes: WP_089223673.1

62. Fructose-1-phosphate kinase (FRUK), EC 2.7.1.56
   ATP + D-Fructose 1-phosphate => ADP + D-Fructose 1,6-bisphosphate + H+  (cytosol)
   Genes: WP_089222527.1

63. A-galactosidase (melibiose) (GALS3), EC 3.2.1.22
   H2O + Melibiose => D-Galactose + D-Glucose  (cytosol)
   Genes: WP_089223934.1 or WP_089226748.1

64. Galactokinase (GALKr), EC 2.7.1.6
   ATP + D-Galactose <=> ADP + Alpha-D-Galactose 1-phosphate + H+  (cytosol)
   Genes: WP_089222317.1

65. Glucarate dehydratase (GLCRD), EC 4.2.1.40
   D-Glucarate => 5-Dehydro-4-deoxy-D-glucarate + H2O  (cytosol)
   Genes: WP_089226188.1

66. 5-dehydro-4-deoxyglucarate aldolase (GLCRAL), EC 4.1.2.20
   5-Dehydro-4-deoxy-D-glucarate => 2-Hydroxy-3-oxopropanoate + Pyruvate  (cytosol)
   Genes: WP_089226580.1

67. Hydroxypyruvate isomerase (HPYRI), EC 5.3.1.22
   Hydroxypyruvate <=> 2-Hydroxy-3-oxopropanoate  (cytosol)
   Genes: WP_089222873.1

68. Tartronate semialdehyde reductase (TRSARr), EC 1.1.1.60
   2-Hydroxy-3-oxopropanoate + H+ + NADH <=> (R)-Glycerate + NAD+  (cytosol)
   Genes: WP_089222874.1

69. Galactitol-1-phosphate dehydrogenase (GLTPD), EC 1.1.1.251, 1.1.1.
   Galactitol 1-phosphate + NAD+ <=> H+ + NADH + D-Tagatose 6-phosphate  (cytosol)
   Genes: WP_089223192.1

70. Phosphofructokinase (PFK_2), EC 2.7.1.56
   ATP + D-Tagatose 6-phosphate => ADP + H+ + D-Tagatose 1,6-biphosphate  (cytosol)
   Genes: WP_089222527.1

71. Hydroxypyruvate reductase (NADH) (HPYRRx), EC 1.1.1.81
   H+ + Hydroxypyruvate + NADH => (R)-Glycerate + NAD+  (cytosol)
   Genes: WP_089223529.1 or WP_089226329.1

72. Ketoinositol reductase (INOSR)
   Myo-Inositol + NADP+ <=> H+ + NADPH + 2-Inosose  (cytosol)
   Genes: WP_089223888.1 or WP_089224553.1

73. B-galactosidase (LACZ), EC 3.2.1.23
   H2O + Lactose => D-Galactose + D-Glucose  (cytosol)
   Genes: WP_089222061.1 or WP_089224527.1 or WP_089224861.1 or WP_089228323.1

74. B-galactosidase (LACZpp), EC 3.2.1.23
   H2O + Lactose => D-Galactose + D-Glucose  (periplasm)
   Genes: WP_089224527.1

75. Methylmalonyl-CoA mutase (MMM)
   Succinyl-CoA => (S)-Methylmalonyl-CoA  (cytosol)
   Genes: WP_089222784.1

76. Methylmalonyl-CoA epimerase (MME), EC 5.1.99.1
   (R)-Methylmalonyl-CoA <=> (S)-Methylmalonyl-CoA  (cytosol)
   Genes: WP_018563502.1 or WP_089223279.1

77. Methylmalonyl-CoA mutase (MMM2), EC 5.4.99.2
   Succinyl-CoA => (R)-Methylmalonyl-CoA  (cytosol)
   Genes: WP_089222784.1 or WP_089228122.1 or (WP_018561210.1 and WP_089224358.1) or (WP_089226774.1 and WP_089226775.1)

78. Phosphoglycolate phosphatase (PGLYCP), EC 3.1.3.18
   2-Phosphoglycolate + H2O => Glycolate + Phosphate  (cytosol)
   Genes: WP_089226452.1 or WP_089227673.1 or WP_089227830.1 or WP_089229068.1

79. Glycolate oxidase (GLYCTO2)
   Glycolate + Ubiquinone-8 => Glyoxylate + Ubiquinol-8  (cytosol)
   Genes: WP_089225811.1

80. Glycolate oxidase (GLYCTO3)
   Glycolate + Menaquinone 8 => Glyoxylate + Menaquinol 8  (cytosol)
   Genes: WP_089225811.1

81. Glycolate oxidase (GLYCTO4)
   2-Demethylmenaquinone 8 + Glycolate => 2-Demethylmenaquinol 8 + Glyoxylate  (cytosol)
   Genes: WP_089225811.1

82. Phosphomannomutase (PMANM), EC 5.4.2.8
   D-Mannose 1-phosphate <=> D-Mannose 6-phosphate  (cytosol)
   Genes: WP_089222221.1 or WP_089224324.1 or WP_089224474.1 or WP_089229081.1

83. Mannose 6-phosphate phosphatase (MN6PP)
   H2O + D-Mannose 6-phosphate => D-Mannose + Phosphate  (cytosol)
   Genes: WP_089226281.1

84. Hexokinase (D-mannose:ATP) (HEX4), EC 2.7.1.7
   ATP + D-Mannose => ADP + H+ + D-Mannose 6-phosphate  (cytosol)
   Genes: WP_089226730.1

85. Pyruvate synthase (POR3b)
   2-Oxobutanoate + CoA + Ferredoxin (oxidized form 4:2) <=> CO2 + H+ + Propanoyl-CoA + Ferredoxin (reduced form 4:2)  (cytosol)

86. 3-methyl-2-oxopentanoate dehydrogenase (ferredoxin) (VOR3b)
   (S)-3-Methyl-2-oxopentanoate + CoA + Ferredoxin (oxidized form 4:2) <=> CO2 + H+ + 2-Methylbutanoyl-CoA + Ferredoxin (reduced form 4:2)  (cytosol)

87. Ribokinase (RBK), EC 2.7.1.15
   ATP + D-Ribose => ADP + H+ + Alpha-D-Ribose 5-phosphate  (cytosol)
   Genes: WP_089222609.1 or WP_089224569.1 or WP_089225932.1

88. L-rhamnose isomerase (RMI), EC 5.3.1.14
   L-Rhamnose <=> L-Rhamnulose  (cytosol)
   Genes: WP_089223106.1

89. Rhamnulokinase (RMK), EC 2.7.1.5
   ATP + L-Rhamnulose => ADP + H+ + L-Rhamnulose 1-phosphate  (cytosol)
   Genes: WP_089222745.1

90. Sucrose hydrolyzing enzyme (SUCR), EC 3.2.1.48
   H2O + Sucrose => D-Fructose + D-Glucose  (cytosol)
   Genes: WP_089223673.1

91. UDPglucose 4-epimerase (UDPG4E), EC 5.1.3.2
   UDPglucose <=> UDPgalactose  (cytosol)
   Genes: WP_089222044.1 or WP_089222318.1 or WP_089224089.1 or WP_089226031.1 or WP_089226310.1 or WP_089227437.1 or WP_089227808.1

92. Xylose isomerase (XYLI1), EC 5.3.1.5
   D-Xylose <=> D-Xylulose  (cytosol)
   Genes: WP_089224308.1

93. Xylulokinase (XYLK), EC 2.7.1.17
   ATP + D-Xylulose => ADP + H+ + D-Xylulose 5-phosphate  (cytosol)
   Genes: WP_089224309.1 or WP_089226598.1

94. L-xylulokinase (XYLK2), EC 2.7.1.53
   ATP + L-Xylulose => ADP + H+ + L-Xylulose 5-phosphate  (cytosol)

95. L-xylulose 5-phosphate 3-epimerase (X5PL3E), EC 5.1.3.22
   L-Xylulose 5-phosphate => L-Ribulose 5-phosphate  (cytosol)
   Genes: WP_089223883.1

96. Formyl-CoA Transferase (FORCT), EC 2.8.3.16
   Formyl-CoA + Oxalate <=> Formate + Oxalyl-CoA  (cytosol)
   Genes: WP_089226483.1

97. Oxalyl-CoA decarboxylase (OXCDC), EC 4.1.1.8
   H+ + Oxalyl-CoA => CO2 + Formyl-CoA  (cytosol)
   Genes: WP_089226482.1